Coenzyme F420 biosynthesis in Nonomuraea soli

Class: Cofactor biosynthesis. Proteins placed by automatic annotation (unreviewed entries).

Member: phosphoenolpyruvate guanylyltransferase (EC 2.7.7.105). Genes: fbiD (HNR30_005363, A0A7W0CMZ8)
  phosphoenolpyruvate + GTP + H(+) = enolpyruvoyl-2-diphospho-5'-guanosine + diphosphate [RHEA:30519]
